FMN biosynthesis in Phytophthora nicotianae P1569

Class: Cofactor biosynthesis. Proteins placed by automatic annotation (unreviewed entries).

Other members. Genes: F443_20770 (V9E2B4)
